One subsystem of KBase model GCF_000192845.1, a genome-scale metabolic model of Sphingobacterium sp. 21: 9 reactions and 19 genes.
The model file names no subsystems; reactions are grouped by the subsystem or pathway that their identifiers have in BiGG, VMH, KEGG or MetaCyc, so a group may be only a fragment of its pathway.

reaction | equation | compartment | EC | gene rule | PMID
nitrite transport in via proton symport, reversible | H+ [extracellular space] + Nitrite [extracellular space] <-> H+ [cytosol] + Nitrite [cytosol] | several | - | SPH21_RS18685 | -
Cadmium-translocating P-type ATPase | H2O [cytosol] + ATP [cytosol] + Cd2+ [cytosol] -> ADP [cytosol] + Phosphate [cytosol] + H+ [cytosol] + Cd2+ [extracellular space] | several | 3.6.3.3, 3.6.3.46, 3.A.3.-.- | SPH21_RS18245 and SPH21_RS01370 and SPH21_RS17160 and SPH21_RS01110 and SPH21_RS21050 | -
iron (II) transport via ABC system | H2O [cytosol] + ATP [cytosol] + Fe2+ [extracellular space] -> ADP [cytosol] + Phosphate [cytosol] + H+ [cytosol] + Fe2+ [cytosol] | several | - | SPH21_RS10825 | -
phosphate-transporting ATPase | H2O [cytosol] + ATP [cytosol] + Phosphate [extracellular space] <-> ADP [cytosol] + 2 Phosphate [cytosol] + H+ [cytosol] | several | 3.6.3.27, 3.A.1.7.-, 7.3.2.1 | SPH21_RS22375 and SPH21_RS22390 and SPH21_RS23335 and SPH21_RS22380 and SPH21_RS23340 and SPH21_RS23350 and SPH21_RS22385 and SPH21_RS23345 | -
K(+)-importing ATPase | H2O [cytosol] + ATP [cytosol] + K+ [extracellular space] -> ADP [cytosol] + Phosphate [cytosol] + H+ [cytosol] + K+ [cytosol] | several | 3.6.3.10, 3.6.3.12, 7.2.2.d | SPH21_RS21065 or SPH21_RS21060 or SPH21_RS21070 | -
sulfate-transporting ATPase | H2O [cytosol] + ATP [cytosol] + Sulfate [extracellular space] -> ADP [cytosol] + Phosphate [cytosol] + Sulfate [cytosol] + H+ [cytosol] | several | 3.6.3.25 | SPH21_RS02045 | -
ATP phosphohydrolase (ferric-ion-transporting) | H2O [cytosol] + ATP [cytosol] + fe3 [extracellular space] -> ADP [cytosol] + Phosphate [cytosol] + H+ [cytosol] + fe3 [cytosol] | several | 3.6.3.30, 7.2.2.e | - | -
Mercury (Hg+2) ABC transporter | H2O [cytosol] + ATP [cytosol] + Hg2+ [cytosol] -> ADP [cytosol] + Phosphate [cytosol] + H+ [cytosol] + Hg2+ [extracellular space] | several | - | SPH21_RS18245 and SPH21_RS01370 and SPH21_RS17160 and SPH21_RS01110 and SPH21_RS21050 | -
thiosulfate transport via ABC system | H2O [cytosol] + ATP [cytosol] + H2S2O3 [extracellular space] -> ADP [cytosol] + Phosphate [cytosol] + H+ [cytosol] + H2S2O3 [cytosol] | several | 3.6.3.25, 7.3.2.d | SPH21_RS02045 | -

Subsystem: Inorganic Ion Transport and Metabolism